Organism: Tripterygium wilfordii
Source: MapMan bin assignment (PLAZA 5.0)

Synthetase (5):
TWI53G0180, TWI59G0876, TWI14G0259, TWI74G0039, TWI23G0279

Homocysteine hydrolase (4):
TWI73G0947, TWI59G0694, TWI14G0090, TWI73G0486

MapMan bin: Coenzyme metabolism > S-adenosyl methionine (SAM) cycle
Identifier: 7.3
Parent bin: Coenzyme metabolism
Child terms with annotated genes: Coenzyme metabolism > S-adenosyl methionine (SAM) cycle > S-adenosyl methionine synthetase (5); Coenzyme metabolism > S-adenosyl methionine (SAM) cycle > S-adenosyl homocysteine hydrolase (4)
